# Protein translocation > chloroplast > inner envelope TIC translocation system > AAA-ATPase motor complex > regulatory component YCF2

Organism: Lupinus albus
Source: MapMan bin assignment (PLAZA 5.0)

Genes assigned to this bin (13):
- Lalb_Chr01g0014981
- Lalb_Chr01g0014991
- Lalb_Chr07g0191931
- Lalb_Chr12g0206601
- Lalb_Chr12g0206611
- Lalb_Chr12g0206621
- Lalb_Chr12g0207001
- Lalb_Chr13g0292591
- Lalb_Chr13g0292601
- Lalb_Chr13g0292611
- Lalb_Chr13g0292661
- Lalb_Chr20g0118911
- Lalb_Chr25g0281941

Identifier: 23.1.3.4.2
Parent bin: Protein translocation > chloroplast > inner envelope TIC translocation system > AAA-ATPase motor complex
